DNA replication in Vibrio albus

Class: Genetic information processing. Proteins placed by automatic annotation (unreviewed entries).

Member: ribonucleoside-diphosphate reductase (EC 1.17.4.1). Genes: DI392_00450 (A0A2U3BF16)
  a 2'-deoxyribonucleoside 5'-diphosphate + [thioredoxin]-disulfide + H2O = a ribonucleoside 5'-diphosphate + [thioredoxin]-dithiol [RHEA:23252]
Other members. Genes: DI392_00455 (A0A2U3BDE1)
